Pathway: Other glycan degradation - Streptomyces cadmiisoli
KEGG pathway scad00511
Organism: Streptomyces cadmiisoli (Prokaryotes > Bacteria > Actinomycetota > Streptomyces)
The steps and any description are KEGG's general ones. This genome's genes are matched to them by orthology.
Class: Metabolism > Glycan biosynthesis and metabolism

## Genes
- DN051_09320: laminin G [K01186; EC 3.2.1.18]
- DN051_25885: exo-alpha-sialidase [K01186; EC 3.2.1.18]
- DN051_27080: exo-alpha-sialidase [K01186; EC 3.2.1.18]
- DN051_04710: beta-galactosidase [K01190; EC 3.2.1.23]
- DN051_06045: beta-galactosidase [K01190; EC 3.2.1.23]
- DN051_08925: DUF4981 domain-containing protein [K01190; EC 3.2.1.23]
- DN051_10290: beta-galactosidase [K01190; EC 3.2.1.23]
- DN051_16095: beta-N-acetylglucosaminidase [K12373; EC 3.2.1.52]
- DN051_23940: beta-N-acetylhexosaminidase [K12373; EC 3.2.1.52]
- DN051_24625: beta-N-acetylhexosaminidase [K12373; EC 3.2.1.52]
- DN051_37735: beta-hexosaminidase [K12373; EC 3.2.1.52]
- DN051_07000: alpha-mannosidase [K01191; EC 3.2.1.24]
- DN051_08890: alpha-mannosidase [K01191; EC 3.2.1.24]
- DN051_08885: alpha-L-fucosidase [K01206; EC 3.2.1.51]
